Protein homeostasis > protein quality control > cytosolic  Hsp70 chaperone system > chaperone (Hsp70)
Triticum dicoccoides, MapMan bin assignment (PLAZA 5.0)

Identifier: 19.1.5.1
Parent bin: Protein homeostasis > protein quality control > cytosolic  Hsp70 chaperone system

Genes assigned to this bin (18):
- LOC119291186 (heat shock 70 kDa protein 8-like)
- LOC119284953 (heat shock 70 kDa protein 8-like)
- TRIDC5BG073650
- LOC119318121 (heat shock cognate 70 kDa protein 2-like)
- LOC119282457 (heat shock 70 kDa protein 4-like)
- TRIDC5BG022950
- LOC119307735 (heat shock cognate 70 kDa protein 2-like)
- LOC119299807 (heat shock cognate 70 kDa protein 2-like)
- LOC119285290 (heat shock cognate 70 kDa protein-like)
- LOC119347443 (heat shock 70 kDa protein 4)
- LOC119295723 (heat shock cognate 70 kDa protein 2)
- TRIDC3AG051540
- LOC119303817 (heat shock cognate 70 kDa protein 2-like)
- LOC119290821 (heat shock cognate 70 kDa protein 2-like)
- TRIDC4BG036910
- LOC119322808 (heat shock cognate 70 kDa protein 2-like)
- LOC119285282 (heat shock cognate 70 kDa protein 2-like)
- LOC119364800 (heat shock cognate 70 kDa protein 2-like)
